Organism: Homo sapiens
Evidence: text mining, prediction, high-throughput screens or automatic expansion of pathway diagrams; not curated as such by hand

Text-mined or predicted regulation:
CEBPA (CCAAT/enhancer-binding protein alpha) regulates transcription of [this gene product] [PAZAR, DoRothEA confidence D; PMID 20219941]
HIF1A (Hypoxia-inducible factor 1-alpha) regulates transcription of [this gene product] [HTRIdb, PAZAR, DoRothEA confidence D; PMID 19828020]
TAL1 (T-cell acute lymphocytic leukemia protein 1) regulates transcription of [this gene product] [PAZAR, DoRothEA confidence D; PMID 21795385]
Transcription factors without a cited paper, each regulates transcription of [this gene product]: BATF, BCL11A, BCL3, BCLAF1, CCNT2, CHD2, CTCFL, E2F6, EP300, GABPA, HDAC2, HMGN3, IRF4, JUNB, MAFF, MAFK, MAX, MEF2C, MYC, NFKB1, PAX5, POU2F2, RAD21, RXRA, SMARCB1, SMC3, SP1, TBP, TCF12, WRNIP1, YY1, ZBTB7A, ZEB1, ZNF263 [ENCODE-distal]; CTCF, EGR1 [ENCODE-distal, PAZAR, DoRothEA confidence D]; EBF1, MEF2A [ENCODE-distal, ENCODE-proximal]; ESR1, STAT1, TFAP2C [PAZAR, DoRothEA confidence D]; MEF2B [HOCOMOCO, ReMap, DoRothEA confidence C]; MEIS1, TERF2 [ReMap, DoRothEA confidence D]; SPI1 [ARACNe-GTEx, ENCODE-distal, ENCODE-proximal, PAZAR, DoRothEA confidence D]

Target: SLC2A5
Identifier: P22732
Protein name: Solute carrier family 2, facilitated glucose transporter member 5